One subsystem of AGORA2 Prevotella copri CB7 DSM 18205, a genome-scale metabolic model of Prevotella copri CB7 DSM 18205, version 2.01: 9 reactions and 14 genes.
Reactions are grouped by the subsystem they have in other AGORA2 strains.

reaction | equation | compartment | EC | gene rule | PMID
S-adenosylmethione:2-demthylmenaquinone methyltransferase (menaquinone 8) | 2-Demethylmenaquinone 8 + S-Adenosyl-L-methionine <=> S-Adenosyl-L-homocysteine + H+ + Menaquinone 8 | cytoplasm | - | 537011.5.peg.3559 or 537011.5.peg.60 | -
2-heptaprenyl-1,4-naphthoquinone methyltransferase (EC 2.1.1.163) | S-Adenosyl-L-methionine + Demethylphylloquinone <=> S-Adenosyl-L-homocysteine + H+ + phylloquinone | cytoplasm | 2.1.1.- | 537011.5.peg.3559 or 537011.5.peg.3559 or 537011.5.peg.60 or 537011.5.peg.60 | -
isochorismate synthase | chorismate <=> Isochorismate | cytoplasm | 5.4.99.6 | 537011.5.peg.3543 or 537011.5.peg.3543 or 537011.5.peg.44 or 537011.5.peg.44 | -
2-succinyl-5-enolpyruvyl-6-hydroxy-3-cyclohexene-1-carboxylic-acid synthase | 2-Oxoglutarate + H+ + Isochorismate => 2-Succinyl-5-enolpyruvyl-6-hydroxy-3-cyclohexene-1-carboxylate + CO2 | cytoplasm | 2.2.1.9 | 537011.5.peg.3544 or 537011.5.peg.45 | -
O-succinylbenzoate-CoA synthase | 2-Succinyl-6-hydroxy-2,4-cyclohexadiene-1-carboxylate => H2O + o-Succinylbenzoate | cytoplasm | 4.2.1.- | 537011.5.peg.108 or 537011.5.peg.3608 | -
o-succinylbenzoate-CoA ligase | ATP + CoA + o-Succinylbenzoate => AMP + Diphosphate + O-Succinylbenzoyl-CoA | cytoplasm | 6.2.1.26 | 537011.5.peg.109 or 537011.5.peg.3609 | -
naphthoate synthase | O-Succinylbenzoyl-CoA => CoA + 1,4-Dihydroxy-2-naphthoate | cytoplasm | 4.1.3.36 | 537011.5.peg.3545 or 537011.5.peg.46 | -
1,4-dihydroxy-2-naphthoate octaprenyltransferase (EC 2.5.1.74) | 1,4-Dihydroxy-2-naphthoate + Phytyl diphosphate <=> CO2 + Demethylphylloquinone + H+ + Diphosphate | cytoplasm | 2.5.1.74 | 537011.5.peg.2484 or 537011.5.peg.3102 | -
1,4-dihydroxy-2-naphthoate octaprenyltransferase | 1,4-Dihydroxy-2-naphthoate + H+ + all-trans-Octaprenyl diphosphate => 2-Demethylmenaquinol 8 + CO2 + Diphosphate | cytoplasm | 2.5.1.74 | 537011.5.peg.2484 or 537011.5.peg.3102 | -

Genes: 537011.5.peg.3559, 537011.5.peg.60, 537011.5.peg.2484, 537011.5.peg.3102, 537011.5.peg.3543, 537011.5.peg.44, 537011.5.peg.3545, 537011.5.peg.46, 537011.5.peg.3544, 537011.5.peg.45, 537011.5.peg.109, 537011.5.peg.3609, 537011.5.peg.108, 537011.5.peg.3608

Subsystem: Ubiquinone and other terpenoid-quinone biosynthesis